Organism: Edaphosphingomonas laterariae. Proteins placed by automatic annotation (unreviewed entries).

Sub-pathway: (S)-malate from isocitrate
Step 2 of 2: malate synthase (EC 2.3.3.9). Genes: glcB (SAMN06295912_101228, A0A239BMK6)
  glyoxylate + acetyl-CoA + H2O = (S)-malate + CoA + H(+) [RHEA:18181]

Pathway: glyoxylate cycle (carbohydrate metabolism) in Edaphosphingomonas laterariae.
